Proteasomal Pup-dependent pathway in Nocardia huaxiensis

Class: Protein degradation. Proteins placed by automatic annotation (unreviewed entries).

Other members. Genes: pafA (H0264_20860, A0A7D6VEJ5), prcB (H0264_20850, A0A7D6VFX2), pup (H0264_20845, A0A7D6Z6C9), prcA (H0264_20855, A0A7D6ZSW9)
